Protoheme biosynthesis in Phtheirospermum japonicum

Class: Porphyrin-containing compound metabolism. Proteins placed by automatic annotation (unreviewed entries).

Sub-pathway: protoheme from protoporphyrin-IX
Step 1 of 1: protoporphyrin ferrochelatase (EC 4.98.1.1). Genes: PHJA_000951800 (A0A830C1B4), PHJA_001427600 (A0A830CA05), PHJA_002007800 (A0A830CI12)
  heme b + 2 H(+) = protoporphyrin IX + Fe(2+) [RHEA:22584]
